Selenocysteinyl-tRNA(Sec) biosynthesis in Thermovirga lienii DSM 17291

Class: Aminoacyl-tRNA biosynthesis. Proteins placed by automatic annotation (unreviewed entries).

Sub-pathway: L-seryl-tRNA(Sec) from L-serine and tRNA(Sec)
Step 1 of 1: serine--tRNA ligase (EC 6.1.1.11). Genes: serS (Tlie_0903, G7V9T6)
  tRNA(Sec) + L-serine + ATP = L-seryl-tRNA(Sec) + AMP + diphosphate + H(+) [RHEA:42580]
  tRNA(Ser) + L-serine + ATP = L-seryl-tRNA(Ser) + AMP + diphosphate + H(+) [RHEA:12292]

Sub-pathway: selenocysteinyl-tRNA(Sec) from L-seryl-tRNA(Sec) (bacterial route)
Step 1 of 1: L-seryl-tRNA(Sec) selenium transferase (EC 2.9.1.1). Genes: selA (Tlie_1139, G7V589)
  L-seryl-tRNA(Sec) + selenophosphate + H(+) = L-selenocysteinyl-tRNA(Sec) + phosphate [RHEA:22728]
